Molybdopterin biosynthesis in Cellulomonas carbonis T26

Class: Cofactor biosynthesis. Proteins placed by automatic annotation (unreviewed entries).

Member: molybdopterin molybdotransferase (EC 2.10.1.1). Genes: N868_08565 (A0A0A0BN57), N868_13705 (A0A0A0BSY8)
  adenylyl-molybdopterin + molybdate = Mo-molybdopterin + AMP + H(+) [RHEA:35047]
Member: GTP 3',8-cyclase (EC 4.1.99.22). Genes: moaA (N868_13730, A0A0A0BSZ1)
  GTP + AH2 + S-adenosyl-L-methionine = (8S)-3',8-cyclo-7,8-dihydroguanosine 5'-triphosphate + 5'-deoxyadenosine + L-methionine + A + H(+) [RHEA:49576]
Member: cyclic pyranopterin monophosphate synthase (EC 4.6.1.17). Genes: moaC (N868_13710, A0A0A0BQN4)
  (8S)-3',8-cyclo-7,8-dihydroguanosine 5'-triphosphate = cyclic pyranopterin phosphate + diphosphate [RHEA:49580]
